Organism: Brachypodium distachyon
Source: MapMan bin assignment (PLAZA 5.0)

NET-type nexus protein families (12):
LOC100840633, LOC100840595, LOC100837756, LOC100826726, LOC100821516, LOC100844363, LOC100821711, LOC100835209, LOC106866247, LOC100845577, LOC100825247, LOC100832378

MapMan bin: Cytoskeleton organisation > microfilament network > actin-membrane compartment interaction
Identifier: 20.2.5
Parent bin: Cytoskeleton organisation > microfilament network
Child terms with annotated genes: Cytoskeleton organisation > microfilament network > actin-membrane compartment interaction > NET-type actin-membrane nexus protein families (12)
